AGORA2 Salmonella bongori serovar 66 z41 str SA19983605: Plant polysaccharide degradation
Organism: Salmonella bongori serovar 66 z41 str SA19983605
3 reactions and 1 gene.

1. a-galactosidase (melibiose) (GALS3), EC 3.2.1.22
   H2O + Melibiose → D-Galactose + D-glucose  (cytosol)
   Genes: LFZ56_RS19905

2. a-galactosidase (stachyose) (STYSGH), EC 3.2.1.22
   H2O + Stachyose ⇌ D-Galactose + Raffinose  (cytosol)
   Genes: LFZ56_RS19905

3. Raffinose galactohydrolase (RAFGH), EC 3.2.1.22
   H2O + Raffinose → D-Galactose + Sucrose  (cytosol)
   Genes: LFZ56_RS19905